MapMan bin: Coenzyme metabolism > iron-sulfur cluster assembly machinery > plastidial SUF system > assembly phase > SUF-SE sulfur transfer complex > cysteine desulfurase component NFS2
Species: Lotus japonicus
Database: MapMan bin assignment (MapMan store resource 543)
Identifier: 7.11.1.1.2.1
Parent bin: Coenzyme metabolism > iron-sulfur cluster assembly machinery > plastidial SUF system > assembly phase > SUF-SE sulfur transfer complex

Genes assigned to this bin (1):
- lotjagi6g1v0275200
